# Oocyte meiosis - Hirundo rustica (Barn swallow)
KEGG pathway hrt04114
Organism: Hirundo rustica (Barn swallow) (Eukaryotes > Animals > Birds > Passeriformes)
Genes are placed on KEGG's reference pathway by orthology. The organism may not use every step.
Class: Cellular Processes > Cell growth and death

[Interactions and regulation (reference wiring, genes placed by orthology)]
- INS activates IGF1R.
- IGF1 activates IGF1R.
- Progesterone is linked to PGR, 120765465 [AR] and AURKA (relation type not given).
- AURKA activates CPEB3/CPEB1/CPEB4 by phosphorylation.
- PLK1 activates CPEB3/CPEB1/CPEB4 by phosphorylation.
- MOS activates MAP2K1 by phosphorylation.
- MAP2K1 activates MAPK1 by phosphorylation.
- MAPK1 activates RPS6KA3 group (RPS6KA3, RPS6KA2, RPS6KA1, RPS6KA6) by phosphorylation.
- RPS6KA3 group activates BUB1 by phosphorylation.
- BUB1 activates MAD2L1/MAD1L1/MAD2L2.
- BUB1 acts indirectly on SGO1.
- MAD2L1/MAD1L1/MAD2L2 inhibits ANAPC1 group (ANAPC1, ANAPC2, CDC27, ANAPC4, ANAPC5, CDC16, ANAPC7, CDC23, ANAPC10, ANAPC11, CDC26, ANAPC13, ANAPC15, ANAPC16, 120749528 [APC15]) by phosphorylation.
- SGO1 binds the complex of PPP2R5A group (PPP2R5A, PPP2R5D, PPP2R5E, PPP2R5C) + PPP2CB/PPP2CA.
- CALM2/CALM1/120752036 [CALM] activates PPP3CA group (PPP3CA, PPP3CB, PPP3CC, PPP3R1) and CAMK2D group (CAMK2D, CAMK2G, CAMK2A, CAMK2B).
- PPP3CA group activates the complex of ANAPC1 group + CDC20 by dephosphorylation.
- The complex of ANAPC1 group + CDC20 inhibits PTTG1 by ubiquitination.
- PTTG1 inhibits ESPL1.
- CAMK2D group inhibits FBXO43 by phosphorylation.
- FBXO43 inhibits CDC20.
- The complex of RBX1/CUL1/SKP1 + BTRC/FBXW11 inhibits FBXO5.
- FBXO5 inhibits CDC20.
- The complex of RBX1/CUL1/SKP1 + BTRC/FBXW11 inhibits FBXO43.
- The complex of CCNE1/CCNE2 + CDK2 inhibits ANAPC1 group by phosphorylation.
- PPP2CB/PPP2CA activates FBXO43 by dephosphorylation.
- PLK1 inhibits FBXO43 by phosphorylation.
- The complex of RBX1/CUL1/SKP1 + BTRC/FBXW11 inhibits FBXO43.
- The complex of ANAPC1 group + CDC20 inhibits CCNB2 by ubiquitination.
- The complex of CDK1 + CCNB2 activates SLK and CPEB3/CPEB1/CPEB4 by phosphorylation.
- SLK activates PLK1 by phosphorylation.
- The complex of ANAPC1 group + CDC20 inhibits CCNB2 and PTTG1 by ubiquitination.
- CDK1 inhibits FBXO43 by phosphorylation.

[Genes]
- CDK1 (120755694): cyclin-dependent kinase 1 [K02087; EC 2.7.11.22, 2.7.11.23]
- BUB1 (120750237): mitotic checkpoint serine/threonine-protein kinase BUB1 isoform X1 [K02178; EC 2.7.11.1]
- CALM2 (120751213): calmodulin-2 [K02183]
- 120752036: calmodulin, striated muscle-like [K02183]
- CALM1 (120753594): calmodulin-1 [K02183]
- CDK2 (120764483): cyclin-dependent kinase 2 isoform X1 [K02206; EC 2.7.11.22]
- ESPL1 (120764372): separase [K02365; EC 3.4.22.49]
- MAD2L1 (120753407): mitotic spindle assembly checkpoint protein MAD2 [K02537]
- CPEB3 (120755619): cytoplasmic polyadenylation element-binding protein 3 isoform X1 [K02602]
- CPEB1 (120758875): cytoplasmic polyadenylation element-binding protein 1 isoform X1 [K02602]
- CPEB4 (120759029): cytoplasmic polyadenylation element-binding protein 4 [K02602]
- SKP1 (120759055): S-phase kinase-associated protein 1 [K03094]
- CUL1 (120753100): cullin 1 [K03347]
- ANAPC1 (120750542): anaphase-promoting complex subunit 1 [K03348]
- ANAPC2 (120761839): anaphase-promoting complex subunit 2 [K03349]
- CDC27 (120763683): anaphase-promoting complex subunit 3 [K03350]
- ANAPC4 (120753016): anaphase-promoting complex subunit 4 [K03351]
- ANAPC5 (120760479): anaphase-promoting complex subunit 5 [K03352]
- CDC16 (120749200): anaphase-promoting complex subunit 6 [K03353]
- ANAPC7 (120760675): anaphase-promoting complex subunit 7 [K03354]
- CDC23 (120759335): anaphase-promoting complex subunit 8 [K03355]
- ANAPC10 (120753094): anaphase-promoting complex subunit 10 [K03357]
- ANAPC11 (120760858): anaphase-promoting complex subunit 11 [K03358]
- CDC26 (120761793): anaphase-promoting complex subunit 12 [K03359]
- BTRC (120755604): F-box and WD-40 domain protein 1/11 [K03362]
- FBXW11 (120759168): F-box and WD-40 domain protein 1/11 [K03362]
- CDC20 (120756400): cell division cycle 20, cofactor of APC complex [K03363]
- RBX1 (120752174): E3 ubiquitin-protein ligase RBX1 [K03868; EC 2.3.2.32]
- PRKACB (120756314): cAMP-dependent protein kinase catalytic subunit beta isoform X1 [K04345; EC 2.7.11.11]
- PPP3CA (120752669): serine/threonine-protein phosphatase 2B catalytic subunit [K04348; EC 3.1.3.16]
- PPP3CB (120756095): serine/threonine-protein phosphatase 2B catalytic subunit [K04348; EC 3.1.3.16]
- PPP3CC (120764008): serine/threonine-protein phosphatase 2B catalytic subunit [K04348; EC 3.1.3.16]
- MOS (120754417): proto-oncogene serine/threonine-protein kinase mos [K04367; EC 2.7.11.1]
- MAP2K1 (120758598): dual specificity mitogen-activated protein kinase kinase 1 [K04368; EC 2.7.12.2]
- MAPK1 (120760754): mitogen-activated protein kinase 1 [K04371; EC 2.7.11.24]
- RPS6KA3 (120748403): ribosomal protein S6 kinase alpha-3 isoform X1 [K04373; EC 2.7.11.1]
- RPS6KA2 (120750597): ribosomal protein S6 kinase alpha-2 isoform X1 [K04373; EC 2.7.11.1]
- RPS6KA1 (120763151): ribosomal protein S6 kinase alpha-1 isoform X1 [K04373; EC 2.7.11.1]
- RPS6KA6 (120764807): ribosomal protein S6 kinase alpha-6 isoform X1 [K04373; EC 2.7.11.1]
- PPP2CB (120752973): serine/threonine-protein phosphatase 2A catalytic subunit beta isoform [K04382; EC 3.1.3.16]
- PPP2CA (120759117): serine/threonine-protein phosphatase 2A catalytic subunit alpha isoform [K04382; EC 3.1.3.16]
- MAPK11 (120751527): mitogen-activated protein kinase 11 isoform X1 [K04441; EC 2.7.11.24]
- MAPK12 (120751528): mitogen-activated protein kinase 12 isoform X1 [K04441; EC 2.7.11.24]
- MAPK13 (120762702): mitogen-activated protein kinase 13 isoform X2 [K04441; EC 2.7.11.24]
- MAPK14 (120762703): mitogen-activated protein kinase 14 isoform X1 [K04441; EC 2.7.11.24]
- CAMK2D (120752605): calcium/calmodulin-dependent protein kinase type II subunit delta isoform X4 [K04515; EC 2.7.11.17]
- CAMK2G (120755587): calcium/calmodulin-dependent protein kinase type II subunit gamma isoform X1 [K04515; EC 2.7.11.17]
- CAMK2A (120759441): calcium/calmodulin-dependent protein kinase type II subunit alpha isoform X1 [K04515; EC 2.7.11.17]
- CAMK2B (120764080): calcium/calmodulin-dependent protein kinase type II subunit beta isoform X1 [K04515; EC 2.7.11.17]
- INS (120754549): insulin [K04526]
- ITPR1 (120758348): inositol 1,4,5-trisphosphate receptor type 1 [K04958]
- ITPR2 (120751508): inositol 1,4,5-triphosphate receptor type 2 [K04959]
- ITPR3 (120762731): inositol 1,4,5-triphosphate receptor type 3 [K04960]
- IGF1R (120758822): insulin-like growth factor 1 receptor isoform X1 [K05087; EC 2.7.10.1]
- IGF1 (120752390): insulin-like growth factor 1 [K05459]
- PLCZ1 (120752017): 1-phosphatidylinositol 4,5-bisphosphate phosphodiesterase zeta-1 [K05861; EC 3.1.4.11]
- PPP3R1 (120749962): serine/threonine-protein phosphatase 2B regulatory subunit [K06268]
- PPP1CA (120748088): serine/threonine-protein phosphatase PP1-alpha catalytic subunit [K06269; EC 3.1.3.16]
- PPP1CB (120749759): serine/threonine-protein phosphatase PP1-beta catalytic subunit isoform X1 [K06269; EC 3.1.3.16]
- PPP1CC (120760480): serine/threonine-protein phosphatase PP1-gamma catalytic subunit [K06269; EC 3.1.3.16]
- CCNE1 (120757667): G1/S-specific cyclin-E1 [K06626]
- CCNE2 (120760478): G1/S-specific cyclin-E1 [K06626]
- YWHAE (120761374): 14-3-3 protein epsilon [K06630]
- PLK1 (120759748): serine/threonine-protein kinase PLK1 [K06631; EC 2.7.11.21]
- PTTG1 (120759270): securin [K06635]
- SMC1B (120751717): structural maintenance of chromosome 1 [K06636]
- SMC3 (120755613): structural maintenance of chromosome 3 (chondroitin sulfate proteoglycan 6) [K06669]
- MAD1L1 (120759620): mitotic spindle assembly checkpoint protein MAD1 [K06679]
- ADCY1 (120758617): adenylate cyclase type 1 [K08041; EC 4.6.1.1]
- ADCY2 (120758559): adenylate cyclase type 2 [K08042; EC 4.6.1.1]
- ADCY5 (120754848): adenylate cyclase type 5 [K08045; EC 4.6.1.1]
- ADCY6 (120764420): adenylate cyclase type 6 [K08046; EC 4.6.1.1]
- ADCY7 (120757744): adenylate cyclase type 7 isoform X1 [K08047; EC 4.6.1.1]
- ADCY8 (120751558): adenylate cyclase type 8 isoform X1 [K08048; EC 4.6.1.1]
- ADCY9 (120759456): adenylate cyclase type 9 isoform X1 [K08049; EC 4.6.1.1]
- PGR (120749318): progesterone receptor [K08556]
- 120765465: androgen receptor [K08557]
- SPDYA (120750556): speedy [K08694]
- SLK (120756190): STE20-like serine/threonine-protein kinase isoform X1 [K08836; EC 2.7.11.1]
- FBXO5 (120750886): F-box protein 5 [K10292]
- FBXO43 (120755800): F-box protein 43 [K10318]
- AURKA (120760164): aurora kinase A [K11481; EC 2.7.11.1]
- SGO1 (120755707): shugoshin-like 1 [K11580]
- PPP2R5A (120750203): serine/threonine-protein phosphatase 2A 56 kDa regulatory subunit alpha isoform [K11584]
- PPP2R5D (120751298): serine/threonine-protein phosphatase 2A 56 kDa regulatory subunit delta isoform isoform X2 [K11584]
- PPP2R5E (120753646): serine/threonine-protein phosphatase 2A 56 kDa regulatory subunit epsilon isoform [K11584]
- PPP2R5C (120753660): serine/threonine-protein phosphatase 2A 56 kDa regulatory subunit gamma isoform isoform X1 [K11584]
- ANAPC13 (120757082): anaphase-promoting complex subunit 13 [K12456]
- MAD2L2 (120762189): mitotic spindle assembly checkpoint protein MAD2B [K13728]
- YWHAQ (120751206): 14-3-3 protein beta/theta/zeta [K16197]
- YWHAZ (120754074): 14-3-3 protein beta/theta/zeta [K16197]
- YWHAB (120759954): 14-3-3 protein beta/theta/zeta [K16197]
- YWHAH (120760432): 14-3-3 protein gamma/eta [K16198]
- YWHAG (120761258): 14-3-3 protein gamma/eta [K16198]
- CCNB2 (120758531): G2/mitotic-specific cyclin-B2 [K21770]
- ANAPC15 (120747895): anaphase-promoting complex subunit 15 [K25228]
- 120749528: anaphase-promoting complex subunit 15 [K25228]
- ANAPC16 (120755569): anaphase-promoting complex subunit 16 [K25229]
